EMBL GEMs Desulfovibrio hydrothermalis AM13 DSM 14728: Folate biosynthesis
Organism: Desulfovibrio hydrothermalis AM13 DSM 14728
3 reactions and 2 genes.
The model file names no subsystems; reactions are grouped by the subsystem or pathway that their identifiers have in BiGG, VMH, KEGG or MetaCyc, so a group may be only a fragment of its pathway.

1. Dihydroneopterin aldolase (DHNPA_1)
   Dihydroneopterin -> Glycolaldehyde + 2 Amino 4 hydroxy 6 hydroxymethyl 7 8 dihydropteridine  (cytosol)

2. Dihydropteroate synthase (DHPS)
   4-Aminobenzoate + 2 Amino 4 hydroxy 6 hydroxymethyl 7 8 dihydropteridine -> Dihydropteroate + H2O  (cytosol)
   Genes: WP_015337055.1

3. PABB, EC 2.6.1.85
   Chorismate + Ammonium -> 4-amino-4-deoxychorismate + H2O  (cytosol)
   Genes: WP_015336566.1